Glutathione metabolism in Rubellimicrobium rubrum

Class: Sulfur metabolism. Proteins placed by automatic annotation (unreviewed entries).

Member: glutathione gamma-glutamate hydrolase (EC 3.4.19.13); gamma-glutamyltransferase (EC 2.3.2.2). Genes: ggt (FHG66_11990, A0A5C4MX25)
  glutathione + H2O = L-cysteinylglycine + L-glutamate [RHEA:28807]
  an S-substituted glutathione + H2O = an S-substituted L-cysteinylglycine + L-glutamate [RHEA:59468]
  an N-terminal (5-L-glutamyl)-[peptide] + an alpha-amino acid = 5-L-glutamyl amino acid + an N-terminal L-alpha-aminoacyl-[peptide] [RHEA:23904]
